Urea degradation in Mycobacterium talmoniae

Class: Nitrogen metabolism. Proteins placed by automatic annotation (unreviewed entries).

Sub-pathway: CO(2) and NH(3) from urea (urease route)
Step 1 of 1: urease (EC 3.5.1.5). Genes: ureA (BKN37_12235, A0A1S1NEB1), ureC (BKN37_12245, A0A1S1NHT9), ureB (BKN37_12240, A0A1S1NIT2)
  urea + 2 H2O + H(+) = hydrogencarbonate + 2 NH4(+) [RHEA:20557]
